# Nutrient uptake > metal homeostasis > copper > uptake transport > copper transporter (COPT)

Organism: Allium sativum
Source: MapMan bin assignment (PLAZA 5.0)

Genes assigned to this bin (8):
Asa2G00447, Asa2G05774, Asa4G03237, Asa4G03691, Asa5G04704, Asa5G04709, Asa8G04692, Asa8G05196

Identifier: 25.4.3.2.1
Parent bin: Nutrient uptake > metal homeostasis > copper > uptake transport
